MapMan bin: RNA processing > organelle machinery > ribonuclease activities > endoribonuclease (RNC3/4)
Species: Trochodendron aralioides
Database: MapMan bin assignment (PLAZA 5.0)
Identifier: 16.11.1.8
Parent bin: RNA processing > organelle machinery > ribonuclease activities

Genes assigned to this bin (2):
- TAR626G1971
- TAR383G0617
